A KEGG organism pathway
Organism: Vibrio fluvialis (Prokaryotes > Bacteria > other Gammaproteobacteria > Vibrio)
Projected from a reference pathway through KEGG orthologs, so not all of it need apply to this organism.
Only part of this genome's gene assignments is listed here.

## Genes
- AL536_19530: UDP-N-acetylglucosamine--undecaprenyl-phosphate N-acetylglucosaminephosphotransferase [K02851; EC 2.7.8.33, 2.7.8.35]

This pathway is O-Antigen repeat unit biosynthesis - Vibrio fluvialis.
KEGG pathway vfl00542
Class: Metabolism > Glycan biosynthesis and metabolism

O-antigen is a repetitive glycan polymer synthesized as the most variable part in the lipopolysaccharide (LPS) biosynthesis (map00541). Structural diversity of O-antigen repeat units results from genetic diversity as summarized here for completely sequenced Escherichia coli genomes, many of which are for pathogenic strains.
